Pathway: Galactose metabolism - Anneissia japonica (feather star)
KEGG pathway ajc00052
Organism: Anneissia japonica (feather star) (Eukaryotes > Animals > other Deuterostomes > Echinoderms)
Genes are placed on KEGG's reference pathway by orthology. The organism may not use every step.
Class: Metabolism > Carbohydrate metabolism

Galactose degradation, Leloir pathway, galactose => alpha-D-glucose-1P (module M00632, complete in this genome):
(1) D-Galactose <=> alpha-D-Galactose (R10619, EC 5.1.3.3). Catalysed by aldose 1-epimerase: 117105453.
(2) alpha-D-Galactose => alpha-D-Galactose 1-phosphate. ATP + alpha-D-Galactose <=> ADP + alpha-D-Galactose 1-phosphate (R01092, EC 2.7.1.6). Catalysed by galactokinase: 117113291.
(3) alpha-D-Galactose 1-phosphate + UDP-glucose <=> UDP-alpha-D-galactose + D-Glucose 1-phosphate. UDP-glucose + alpha-D-Galactose 1-phosphate <=> D-Glucose 1-phosphate + UDP-alpha-D-galactose (R00955, EC 2.7.7.12). Catalysed by UDPglucose--hexose-1-phosphate uridylyltransferase: 117110964.
(4) UDP-alpha-D-galactose <=> UDP-glucose. UDP-glucose <=> UDP-alpha-D-galactose (R00291, EC 5.1.3.2). Catalysed by UDP-glucose 4-epimerase: 117122244.

Further reactions:
  D-Galactose <=> Galactitol. D-Galactose + NADH + H+ <=> Galactitol + NAD+ (R01093, EC 1.1.1.21). Catalysed by aldehyde reductase: 117116660, 117105782.
  D-Tagatose 6-phosphate <=> D-Tagatose 1,6-bisphosphate. D-Tagatose 6-phosphate + ATP <=> D-Tagatose 1,6-bisphosphate + ADP (R03236, EC 2.7.1.11). Catalysed by 6-phosphofructokinase 1: 117109850.
  D-Tagatose 6-phosphate <=> D-Tagatose 1,6-bisphosphate. CTP + D-Tagatose 6-phosphate <=> CDP + D-Tagatose 1,6-bisphosphate (R03237, EC 2.7.1.11). Catalysed by 6-phosphofructokinase 1: 117109850.
  D-Tagatose 6-phosphate <=> D-Tagatose 1,6-bisphosphate. UTP + D-Tagatose 6-phosphate <=> UDP + D-Tagatose 1,6-bisphosphate (R03238, EC 2.7.1.11). Catalysed by 6-phosphofructokinase 1: 117109850.
  D-Tagatose 6-phosphate <=> D-Tagatose 1,6-bisphosphate. ITP + D-Tagatose 6-phosphate <=> IDP + D-Tagatose 1,6-bisphosphate (R03239, EC 2.7.1.11). Catalysed by 6-phosphofructokinase 1: 117109850.
  D-Galactose <=> Galactitol. D-Galactose + NADPH + H+ <=> Galactitol + NADP+ (R01095, EC 1.1.1.21). Catalysed by aldehyde reductase: 117116660, 117105782.
  Lactose => alpha-D-Glucose + D-Galactose. Lactose + H2O <=> alpha-D-Glucose + D-Galactose (R01678, EC 3.2.1.23). Catalysed by beta-galactosidase: 117109119, 117109125.
  alpha-D-Glucose <=> alpha-D-Glucose 6-phosphate. ATP + alpha-D-Glucose <=> ADP + alpha-D-Glucose 6-phosphate (R01786, EC 2.7.1.1). Catalysed by hexokinase: 117102288.
  Sucrose => D-Glucose + D-Fructose. Sucrose + H2O <=> D-Fructose + D-Glucose (R00801, EC 3.2.1.20). Catalysed by maltase-glucoamylase: 117117625; lysosomal alpha-glucosidase: 117122799.
  D-Glucose 1-phosphate <=> UDP-glucose. UTP + D-Glucose 1-phosphate <=> Diphosphate + UDP-glucose (R00289, EC 2.7.7.9). Catalysed by UTP--glucose-1-phosphate uridylyltransferase: 117107413.
  D-Glucose 1-phosphate <=> alpha-D-Glucose 6-phosphate (R00959, EC 5.4.2.2). Catalysed by phosphoglucomutase: 117123942; phosphoglucomutase / phosphopentomutase: 117118043.

Modules complete in this genome:
  Galactose degradation, Leloir pathway, galactose => alpha-D-glucose-1P (M00632)
  UDP-Gal biosynthesis, Gal => UDP-Gal (M00554)
